Heparan sulfate biosynthesis in Dimorphilus gyrociliatus

Class: Glycan metabolism. Proteins placed by automatic annotation (unreviewed entries).

Member: protein xylosyltransferase (EC 2.4.2.26). Genes: DGYR_LOCUS7359 (A0A7I8VS24)
  L-seryl-[protein] + UDP-alpha-D-xylose = 3-O-(beta-D-xylosyl)-L-seryl-[protein] + UDP + H(+) [RHEA:50192]
Other members. Genes: DGYR_LOCUS5217 (A0A7I8VLM9)
